# Steroid degradation - Seonamhaeicola sp. S2-3
KEGG pathway seon00984
Organism: Seonamhaeicola sp. S2-3 (Prokaryotes > Bacteria > Bacteroidota > Seonamhaeicola)
Genes are placed on KEGG's reference pathway by orthology. The organism may not use every step.
Class: Metabolism > Xenobiotics biodegradation and metabolism

Reactions:
* 3-[(3aS,4S,5R,7aS)-5-Hydroxy-7a-methyl-1-oxooctahydro-1H-inden-4-yl]-3-oxopropanoyl-CoA => Acetyl-CoA + (3aS,4S,5R,7aS)-5-Hydroxy-7a-methyl-1-oxooctahydro-1H-indene-4-carboxyl-CoA. 3-[(3aS,4S,5R,7aS)-5-Hydroxy-7a-methyl-1-oxooctahydro-1H-inden-4-yl]-3-oxopropanoyl-CoA + CoA <=> (3aS,4S,5R,7aS)-5-Hydroxy-7a-methyl-1-oxooctahydro-1H-indene-4-carboxyl-CoA + Acetyl-CoA (R13479, EC 2.3.1.16). Catalysed by acetyl-CoA acyltransferase: BWZ22_10950.
* 9-Carboxy-6-methyl-3,7-dioxononanoyl-CoA => Acetyl-CoA + 7-Carboxy-4-methyl-5-oxoheptanoyl-CoA. 9-Carboxy-6-methyl-3,7-dioxononanoyl-CoA + CoA <=> 7-Carboxy-4-methyl-5-oxoheptanoyl-CoA + Acetyl-CoA (R13483, EC 2.3.1.16). Catalysed by acetyl-CoA acyltransferase: BWZ22_10950.
* 3,24-Dioxocholest-4-en-26-oyl-CoA => Propanoyl-CoA + 3-Oxochol-4-en-24-oyl-CoA. 3,24-Dioxocholest-4-en-26-oyl-CoA + CoA <=> 3-Oxochol-4-en-24-oyl-CoA + Propanoyl-CoA (R13467, EC 2.3.1.16). Catalysed by acetyl-CoA acyltransferase: BWZ22_10950.
* 3,22-Dioxochol-4-en-24-oyl-CoA => Acetyl-CoA + 3-Oxopregnene-20-carboxyl-CoA. 3,22-Dioxochol-4-en-24-oyl-CoA + CoA <=> 3-Oxopregnene-20-carboxyl-CoA + Acetyl-CoA (R13471, EC 2.3.1.16). Catalysed by acetyl-CoA acyltransferase: BWZ22_10950.
